DIMBOA-glucoside activation

Organism: Zea mays Il14H
Source: MaizeGDB_E2P2_Il14H E2P2 pathway table (computationally predicted pathway/genome database)

Reactions in order:
1. DIMBOA-β-D-glucoside + H2O => H+ + DIMBOA + β-D-glucopyranose (EC 3.2.1; RXN-7082)
   enzyme: enzyme, encoded by Zm00028ab136890, Zm00028ab136930, Zm00028ab422280, Zm00028ab422320, Zm00028ab422690, Zm00028ab430360

Genes (6): Zm00028ab136890, Zm00028ab136930, Zm00028ab422280, Zm00028ab422320, Zm00028ab422690, Zm00028ab430360

Identifier: PWY-4441
Pathway class: Metabolite Activation
Evidence in the reference record: computational

Summary (from the reference record of this pathway):
Cyclic hydroxamic acids and particularly their aglycone forms have been reported to be involved in the defense of plants against a wide range of pathogens and insects. The aglycone forms are autotoxic and are generally found stored in plants in their 2-O-β-D-glucoside form. The toxic aglycone is enzymatically released by the action of β-glucosidases (the origin of which can be from the compromised plant or the pathogen itself).
